A KEGG organism pathway
Organism: Vibrio syngnathi (Prokaryotes > Bacteria > other Gammaproteobacteria > Vibrio)
The steps and any description are KEGG's general ones. This genome's genes are matched to them by orthology.

Reaction sequence 1:
Step 1: 5-Phospho-alpha-D-ribose 1-diphosphate <=> 1-(5-Phospho-D-ribosyl)-ATP. 1-(5-Phospho-D-ribosyl)-ATP + Diphosphate <=> ATP + 5-Phospho-alpha-D-ribose 1-diphosphate (R01071, EC 2.4.2.17). Catalysed by ATP phosphoribosyltransferase: hisG_1 (K08M4_19040), hisG_2 (K08M4_19360).
Step 2: 1-(5-Phospho-D-ribosyl)-ATP => Phosphoribosyl-AMP. 1-(5-Phospho-D-ribosyl)-ATP + H2O <=> Phosphoribosyl-AMP + Diphosphate (R04035, EC 3.6.1.31). Catalysed by phosphoribosyl-AMP cyclohydrolase / phosphoribosyl-ATP pyrophosphohydrolase: hisE (K08M4_18970).
Step 3: Phosphoribosyl-AMP => 5-(5-Phospho-D-ribosylaminoformimino)-1-(5-phosphoribosyl)-imidazole-4-carboxamide. Phosphoribosyl-AMP + H2O <=> 5-(5-Phospho-D-ribosylaminoformimino)-1-(5-phosphoribosyl)-imidazole-4-carboxamide (R04037, EC 3.5.4.19). Catalysed by phosphoribosyl-AMP cyclohydrolase / phosphoribosyl-ATP pyrophosphohydrolase: hisE.
Step 4: 5-(5-Phospho-D-ribosylaminoformimino)-1-(5-phosphoribosyl)-imidazole-4-carboxamide <=> N-(5'-Phospho-D-1'-ribulosylformimino)-5-amino-1-(5''-phospho-D-ribosyl)-4-imidazolecarboxamide (R04640, EC 5.3.1.16). Catalysed by phosphoribosylformimino-5-aminoimidazole carboxamide ribotide isomerase: hisA_1 (K08M4_18990), hisA_2 (K08M4_19280).
Step 5: N-(5'-Phospho-D-1'-ribulosylformimino)-5-amino-1-(5''-phospho-D-ribosyl)-4-imidazolecarboxamide => D-erythro-1-(Imidazol-4-yl)glycerol 3-phosphate. N-(5'-Phospho-D-1'-ribulosylformimino)-5-amino-1-(5''-phospho-D-ribosyl)-4-imidazolecarboxamide + L-Glutamine <=> D-erythro-1-(Imidazol-4-yl)glycerol 3-phosphate + 1-(5'-Phosphoribosyl)-5-amino-4-imidazolecarboxamide + L-Glutamate (R04558, EC 4.3.2.10). Catalysed by imidazole glycerol-phosphate synthase subunit HisF: hisF_1 (K08M4_18980); imidazole glycerol-phosphate synthase subunit HisH: hisH_1 (K08M4_19000).
Step 6: D-erythro-1-(Imidazol-4-yl)glycerol 3-phosphate => 3-(Imidazol-4-yl)-2-oxopropyl phosphate. D-erythro-1-(Imidazol-4-yl)glycerol 3-phosphate <=> 3-(Imidazol-4-yl)-2-oxopropyl phosphate + H2O (R03457, EC 4.2.1.19). Catalysed by imidazoleglycerol-phosphate dehydratase / histidinol-phosphatase: hisB_1 (K08M4_19010), hisB_2 (K08M4_19310).
Step 7: 3-(Imidazol-4-yl)-2-oxopropyl phosphate <=> L-Histidinol phosphate. L-Histidinol phosphate + 2-Oxoglutarate <=> 3-(Imidazol-4-yl)-2-oxopropyl phosphate + L-Glutamate (R03243, EC 2.6.1.9). Catalysed by histidinol-phosphate aminotransferase: hisC_2 (K08M4_11510), hisC_3 (K08M4_19020).
Step 8: L-Histidinol phosphate => L-Histidinol. L-Histidinol phosphate + H2O <=> L-Histidinol + Orthophosphate (R03013, EC 3.1.3.15). Catalysed by imidazoleglycerol-phosphate dehydratase / histidinol-phosphatase: hisB_1, hisB_2.
Step 9: L-Histidinol => L-Histidinal. L-Histidinol + NAD+ <=> L-Histidinal + NADH + H+ (R03012, EC 1.1.1.23). Catalysed by histidinol dehydrogenase: hisD_1 (K08M4_19030).
Step 10: L-Histidinal => L-Histidine. L-Histidinal + H2O + NAD+ <=> L-Histidine + NADH + H+ (R01163, EC 1.1.1.23). Catalysed by histidinol dehydrogenase: hisD_1.

Reaction sequence 2 (genes listed for only part of it):
Step 1: L-Histidine => Urocanate. L-Histidine <=> Urocanate + Ammonia (R01168, EC 4.3.1.3). Catalysed by histidine ammonia-lyase: hutH_1 (K08M4_07840), hutH_2 (K08M4_12090).
Step 2: Urocanate => 4-Imidazolone-5-propanoate. 4-Imidazolone-5-propanoate <=> Urocanate + H2O (R02914, EC 4.2.1.49). Catalysed by urocanate hydratase: hutU (K08M4_12100).
Step 3: 4-Imidazolone-5-propanoate => N-Formimino-L-glutamate. 4-Imidazolone-5-propanoate + H2O <=> N-Formimino-L-glutamate (R02288, EC 3.5.2.7). Catalysed by imidazolonepropionase: hutI (K08M4_12120).
Step 4: N-Formimino-L-glutamate => N-Formyl-L-glutamate. Reaction R02286. No gene is listed for this step.
Step 5: N-Formyl-L-glutamate => L-Glutamate. Reaction R00525. No gene is listed for this step.
* Alternative to steps 4-5: N-Formimino-L-glutamate => L-Glutamate. N-Formimino-L-glutamate + H2O <=> L-Glutamate + Formamide (R02285, EC 3.5.3.8). Catalysed by formiminoglutamase: hutG (K08M4_12110).

Further reactions:
* L-Glutamate + L-Cysteine => gamma-L-Glutamyl-L-cysteine. ATP + L-Glutamate + L-Cysteine <=> ADP + Orthophosphate + gamma-L-Glutamyl-L-cysteine (R00894, EC 6.3.2.2). Catalysed by glutamate---cysteine ligase: gshA (K08M4_05390).

The pathway described above: Histidine metabolism - Vibrio syngnathi
KEGG pathway vsy00340
Class: Metabolism > Amino acid metabolism

Modules complete in this genome:
* Histidine biosynthesis, PRPP => histidine (M00026)
* Histidine degradation, histidine => N-formiminoglutamate => glutamate (M00045)
